A KEGG organism pathway
Organism: Loigolactobacillus coryniformis subsp. torquens (Prokaryotes > Bacteria > Bacilli > Loigolactobacillus)
Genes are placed on KEGG's reference pathway by orthology. The organism may not use every step.

Genes:
* LC20004_06925: single-stranded-DNA-specific exonuclease RecJ [K07462; EC 3.1.-.-]
* LC20004_00260: single-stranded DNA-binding protein [K03111]
* LC20004_00240: DNA replication/repair protein RecF [K03629]
* LC20004_07520: DNA repair protein RecO [K03584]
* LC20004_05715: recombination protein RecR [K06187]
* LC20004_08205: recombinase RecA [K03553]
* LC20004_11055: recombinase RecA [K03553]
* LC20004_09085: DNA polymerase I [K02335; EC 2.7.7.7]
* LC20004_10115: Holliday junction DNA helicase RuvA [K03550]
* LC20004_10110: Holliday junction DNA helicase RuvB [K03551; EC 5.6.2.4]
* LC20004_08595: ATP-dependent DNA helicase RecG [K03655; EC 5.6.2.4]
* LC20004_06605: exodeoxyribonuclease V subunit alpha [K03581; EC 3.1.11.5]
* dnaE (LC20004_07580): DNA polymerase III subunit alpha [K02337; EC 2.7.7.7]
* polC (LC20004_07185): PolC-type DNA polymerase III [K03763; EC 2.7.7.7]
* LC20004_00230: DNA polymerase III subunit beta [K02338; EC 2.7.7.7]
* LC20004_05705: DNA polymerase III subunit gamma/tau [K02343; EC 2.7.7.7]
* LC20004_06720: DNA polymerase III subunit delta [K02340; EC 2.7.7.7]
* LC20004_05735: DNA polymerase III subunit delta' [K02341; EC 2.7.7.7]
* LC20004_04790: exonuclease [K02342; EC 2.7.7.7]
* LC20004_08665: primosomal protein N' [K04066; EC 5.6.2.4]

This pathway is Homologous recombination - Loigolactobacillus coryniformis subsp. torquens.
KEGG pathway lcy03440
Class: Genetic Information Processing > Replication and repair

Homologous recombination (HR) is essential for the accurate repair of DNA double-strand breaks (DSBs), potentially lethal lesions. HR takes place in the late S-G2 phase of the cell cycle and involves the generation of a single-stranded region of DNA, followed by strand invasion, formation of a Holliday junction, DNA synthesis using the intact strand as a template, branch migration and resolution. It is investigated that RecA/Rad51 family proteins play a central role. The breast cancer susceptibility protein Brca2 and the RecQ helicase BLM (Bloom syndrome mutated) are tumor suppressors that maintain genome integrity, at least in part, through HR.
